Organism: Vigna angularis
Source: PlantRegMap
Method: promoter scan with the factor's binding motif, no further support

Genes with the motif in their promoter (1845):
Vang0002ss00280, Vang0002ss00330, Vang0002ss00360, Vang0002ss00570, Vang0002ss00610, Vang0002ss00710, Vang0002ss00750, Vang0002ss01110, Vang0002ss01170, Vang0002ss01370, Vang0002ss01780, Vang0002ss02040, Vang0002ss02300, Vang0004ss00170, Vang0004ss00230, Vang0004ss00600, Vang0004ss00640, Vang0004ss00700, Vang0004ss00710, Vang0004ss00740, Vang0004ss00760, Vang0004ss00850, Vang0004ss00860, Vang0004ss00880, Vang0004ss00890,
Vang0005s00010, Vang0005s00050, Vang0005s00350, Vang0005s00820, Vang0005s00960, Vang0005s01380, Vang0005s01430, Vang0005s01740, Vang0005s01860, Vang0010ss00170, Vang0010ss00190, Vang0010ss00250, Vang0010ss00590, Vang0010ss00660, Vang0010ss00680, Vang0010ss00710, Vang0010ss00720, Vang0010ss00730, Vang0010ss00830, Vang0010ss00850, Vang0010ss00870, Vang0010ss01040, Vang0010ss01280, Vang0010ss01500, Vang0010ss01580,
Vang0010ss02250, Vang0010ss02700, Vang0010ss02710, Vang0010ss02730, Vang0010ss02810, Vang0010ss02880, Vang0010ss03060, Vang0011ss00370, Vang0013ss00230, Vang0013ss00680, Vang0013ss00730, Vang0013ss00770, Vang0013ss00980, Vang0013ss01070, Vang0016ss00260, Vang0017s00390, Vang0017s00430, Vang0017s00460, Vang0017s00530, Vang0017s00630, Vang0017s00660, Vang0017s00680, Vang0017s00700, Vang0017s00760, Vang0017s00890,
Vang0017s00970, Vang0017s01080, Vang0021ss00100, Vang0021ss00120, Vang0021ss00130, Vang0021ss00170, Vang0021ss00310, Vang0021ss00410, Vang0021ss00530, Vang0021ss00570, Vang0021ss00690, Vang0021ss00970, Vang0021ss01040, Vang0021ss01100, Vang0021ss01310, Vang0021ss01360, Vang0021ss01490, Vang0021ss01590, Vang0021ss01840, Vang0021ss01900, Vang0021ss02070, Vang0021ss02170, Vang0021ss02270, Vang0021ss02450, Vang0021ss02540,
Vang0021ss02760, Vang0022ss00130, Vang0022ss00200, Vang0022ss00230, Vang0022ss00240, Vang0022ss00310, Vang0022ss00400, Vang0022ss01120, Vang0022ss01140, Vang0022ss01200, Vang0022ss01230, Vang0022ss01270, Vang0022ss01440, Vang0022ss01500, Vang0022ss01810, Vang0022ss01890, Vang0022ss01930, Vang0022ss02180, Vang0022ss02350, Vang0022ss02440, Vang0022ss02610, Vang0022ss02660, Vang0022ss02840, Vang0022ss02870, Vang0022ss02900,
Vang0022ss02980, Vang0022ss03150, Vang0022ss03410, Vang0022ss03540, Vang0022ss03680, Vang0022ss03770, Vang0022ss04010, Vang0022ss04090, Vang0022ss04190, Vang0022ss04280, Vang0022ss04310, Vang0026ss00120, Vang0026ss00140, Vang0026ss00360, Vang0026ss00470, Vang0026ss00560, Vang0026ss00590, Vang0027ss00320, Vang0027ss00400, Vang0027ss00520, Vang0027ss00570, Vang0027ss00860, Vang0027ss00920, Vang0027ss00960, Vang0029ss00230,
Vang0029ss00480, Vang0029ss00620, Vang0029ss00790, Vang0030ss00200, Vang0032ss00050, Vang0032ss00140, Vang0032ss00570, Vang0032ss00580, Vang0032ss00650, Vang0032ss00710, Vang0032ss00770, Vang0032ss00800, Vang0032ss01110, Vang0032ss01230, Vang0032ss01280, Vang0032ss01400, Vang0032ss01440, Vang0032ss01500, Vang0032ss01870, Vang0032ss02290, Vang0032ss02450, Vang0032ss02460, Vang0032ss02520, Vang0033ss00350, Vang0033ss00430,
Vang0033ss00450, Vang0033ss00690, Vang0033ss00830, Vang0033ss01190, Vang0033ss01350, Vang0033ss01550, Vang0033ss01740, Vang0038s00410, Vang0038s00420, Vang0038s00490, Vang0038s00710, Vang0039ss00250, Vang0039ss00630, Vang0039ss00910, Vang0039ss01590, Vang0039ss01650, Vang0039ss01660, Vang0039ss01690, Vang0039ss01810, Vang0041s00370, Vang0041s00540, Vang0041s00610, Vang0041ss00070, Vang0041ss00110, Vang0041ss00810,
Vang0045ss00050, Vang0045ss00130, Vang0045ss00320, Vang0045ss00490, Vang0045ss00650, Vang0045ss00670, Vang0045ss00790, Vang0045ss00850, Vang0045ss00900, Vang0045ss00940, Vang0045ss01020, Vang0045ss01270, Vang0045ss01430, Vang0045ss01520, Vang0045ss01530, Vang0045ss01570, Vang0045ss01610, Vang0045ss01660, Vang0045ss01700, Vang0045ss01710, Vang0051s00070, Vang0051s00130, Vang0051s00240, Vang0051s00370, Vang0051s00620,
Vang0052ss00120, Vang0053ss00070, Vang0053ss00100, Vang0053ss00120, Vang0053ss00200, Vang0057s00190, Vang0057ss00120, Vang0057ss00200, Vang0057ss00250, Vang0057ss00310, Vang0057ss00320, Vang0057ss00530, Vang0057ss00710, Vang0057ss00760, Vang0057ss00830, Vang0057ss01120, Vang0057ss01240, Vang0057ss01320, Vang0057ss01460, Vang0057ss01470, Vang0057ss01660, Vang0057ss01750, Vang0057ss01830, Vang0057ss01850, Vang0057ss01920,
Vang0057ss02040, Vang0057ss02090, Vang0057ss02250, Vang0057ss02290, Vang0057ss02350, Vang0058ss00060, Vang0058ss00290, Vang0058ss00300, Vang0058ss00380, Vang0058ss00670, Vang0058ss00710, Vang0058ss00820, Vang0062ss00170, Vang0062ss00200, Vang0062ss00250, Vang0062ss00260, Vang0062ss00270, Vang0062ss00380, Vang0062ss00700, Vang0062ss00750, Vang0063ss00120, Vang0063ss00240, Vang0063ss00440, Vang0063ss00480, Vang0063ss00520,
Vang0063ss00630, Vang0063ss00800, Vang0063ss00830, Vang0063ss00980, Vang0063ss00990, Vang0063ss01170, Vang0064ss00120, Vang0064ss00300, Vang0064ss00530, Vang0065s00180, Vang0065s00330, Vang0065s00500, Vang0065s00510, Vang0065ss00110, Vang0066ss00130, Vang0066ss00290, Vang0069ss00160, Vang0069ss00180, Vang0069ss00210, Vang0069ss00250, Vang0069ss00340, Vang0069ss00390, Vang0069ss00510, Vang0069ss00520, Vang0069ss00650,
Vang0069ss00780, Vang0069ss00790, Vang0069ss00930, Vang0069ss00990, Vang0069ss01000, Vang0069ss01030, Vang0069ss01140, Vang0069ss01200, Vang0069ss01430, Vang0069ss01450, Vang0069ss01820, Vang0069ss01840, Vang0069ss01920, Vang0069ss02130, Vang0070s00030, Vang0070s00280, Vang0070s00310, Vang0070s00340, Vang0070s00520, Vang0070s00750, Vang0071ss00110, Vang0071ss00180, Vang0071ss00260, Vang0071ss00690, Vang0071ss00740,
Vang0071ss00770, Vang0071ss00820, Vang0071ss00840, Vang0071ss00910, Vang0071ss01040, Vang0076s00010, Vang0076s00030, Vang0076s00290, Vang0076s00550, Vang0082s00020, Vang0082s00230, Vang0084s00150, Vang0084s00250, Vang0087s00510, Vang0090s00030, Vang0090s00210, Vang0090s00240, Vang0090s00260, Vang0090s00280, Vang0090s00290, Vang0090s00350, Vang0090s00490, Vang0103s00060, Vang0109s00210, Vang0109s00370,
Vang0109s00480, Vang0109s00520, Vang0109s00580, Vang0110s00110, Vang0110s00130, Vang0110s00220, Vang0110s00260, Vang0110s00340, Vang0110s00350, Vang0110s00410, Vang0112s00060, Vang0112s00280, Vang0112s00310, Vang0114s00120, Vang0114s00240, Vang0114s00520, Vang0121s00120, Vang0121s00290, Vang0121s00360, Vang0126s00050, Vang0126s00170, Vang0134s00020, Vang0134s00400, Vang0134s00420, Vang0143s00010,
Vang0143s00130, Vang0143s00140, Vang0143s00210, Vang0143s00280, Vang0145s00060, Vang0145s00310, Vang0145s00390, Vang0145s00490, Vang0145s00590, Vang0145s00640, Vang0145s00650, Vang0145s00780, Vang0148s00160, Vang0148s00330, Vang0149s00160, Vang0155s00130, Vang0155s00300, Vang0156s00070, Vang0156s00350, Vang0156s00440, Vang0156s00480, Vang0159s00460, Vang0162s00070, Vang0162s00260, Vang0164s00060,
Vang0164s00330, Vang0164s00400, Vang0171s00040, Vang0171s00250, Vang0172s00010, Vang0172s00230, Vang0172s00440, Vang0172s00570, Vang0172s00600, Vang0172s00620, Vang0173s00040, Vang0173s00290, Vang0174s00060, Vang0174s00150, Vang0174s00280, Vang0176s00110, Vang0176s00220, Vang0176s00260, Vang0176s00270, Vang0176s00400, Vang0179s00090, Vang0182s00020, Vang0182s00030, Vang0182s00110, Vang0182s00290,
Vang0182s00330, Vang0182s00530, Vang0182s00590, Vang0184s00190, Vang0184s00320, Vang0184s00340, Vang0184s00490, Vang0184s00540, Vang0189s00170, Vang0189s00220, Vang0190s00100, Vang0190s00310, Vang0196s00060, Vang0196s00160, Vang0196s00230, Vang0198s00040, Vang0198s00080, Vang0198s00130, Vang0198s00170, Vang01g00030, Vang01g00100, Vang01g00300, Vang01g00440, Vang01g00750, Vang01g00900,
Vang01g00950, Vang01g01370, Vang01g01560, Vang01g01880, Vang01g02200, Vang01g02270, Vang01g02390, Vang01g02650, Vang01g02870, Vang01g02910, Vang01g03060, Vang01g03180, Vang01g03240, Vang01g03260, Vang01g03660, Vang01g04160, Vang01g04330, Vang01g04410, Vang01g04470, Vang01g04490, Vang01g04650, Vang01g04800, Vang01g04840, Vang01g04890, Vang01g04940,
Vang01g05250, Vang01g05510, Vang01g05590, Vang01g05650, Vang01g05700, Vang01g05710, Vang01g05860, Vang01g05950, Vang01g06060, Vang01g06170, Vang01g06290, Vang01g06320, Vang01g06370, Vang01g06560, Vang01g06890, Vang01g07020, Vang01g07080, Vang01g07620, Vang01g07660, Vang01g07810, Vang01g08380, Vang01g08490, Vang01g08650, Vang01g08720, Vang01g08890,
Vang01g09230, Vang01g09250, Vang01g09530, Vang01g09580, Vang01g09590, Vang01g09640, Vang01g09650, Vang01g09780, Vang01g09870, Vang01g10030, Vang01g10120, Vang01g10400, Vang01g10720, Vang01g10950, Vang01g10980, Vang01g11150, Vang01g11310, Vang01g11800, Vang01g11870, Vang01g12030, Vang01g12630, Vang01g12680, Vang01g12720, Vang01g12770, Vang01g12960,
Vang01g13040, Vang01g13540, Vang01g13610, Vang01g13660, Vang01g13700, Vang01g13970, Vang01g13980, Vang01g14130, Vang01g14210, Vang01g14270, Vang01g14290, Vang01g14300, Vang01g14310, Vang01g14660, Vang01g14680, Vang01g14990, Vang01g15050, Vang01g15230, Vang01g15290, Vang01g15330, Vang01g15380, Vang01g15390, Vang01g15630, Vang01g15650, Vang01g15660,
Vang01g15670, Vang01g16220, Vang01g16270, Vang01g16340, Vang01g16370, Vang01g16380, Vang01g16470, Vang01g16840, Vang01g16970, Vang01g16980, Vang01g17000, Vang01g17400, Vang01g17540, Vang01g17650, Vang01g17710, Vang01g17910, Vang01g18100, Vang01g18350, Vang01g18440, Vang01g18570, Vang01g18580, Vang01g18770, Vang01g18830, Vang01g18970, Vang01g18980,
Vang01g19000, Vang01g19270, Vang01g19320, Vang01g19390, Vang0200s00220, Vang0203s00010, Vang0203s00090, Vang0203s00290, Vang0204s00020, Vang0204s00070, Vang0204s00260, Vang0204s00360, Vang0205s00060, Vang0205s00070, Vang0206s00190, Vang0214s00030, Vang0214s00120, Vang0216s00010, Vang0216s00130, Vang0216s00270, Vang0217s00010, Vang0217s00090, Vang0217s00190, Vang0221s00180, Vang0221s00220,
Vang0229s00150, Vang0229s00170, Vang0229s00310, Vang0236s00070, Vang0236s00080, Vang0236s00220, Vang0236s00290, Vang0236s00400, Vang0236s00410, Vang0238s00110, Vang0248s00040, Vang0248s00200, Vang0254s00050, Vang0254s00110, Vang0254s00130, Vang0255s00060, Vang0255s00230, Vang0256s00130, Vang0260s00260, Vang0263s00170, Vang0268s00020, Vang0268s00380, Vang0272s00090, Vang0272s00190, Vang0273s00020,
Vang0273s00040, Vang0273s00260, Vang0276s00070, Vang0276s00130, Vang0276s00190, Vang0276s00250, Vang0278s00060, Vang0278s00140, Vang0279s00040, Vang0286s00160, Vang0291s00040, Vang0291s00160, Vang0293s00160, Vang0295s00190, Vang02g00140, Vang02g00230, Vang02g00350, Vang02g00640, Vang02g00720, Vang02g00960, Vang02g01080, Vang02g01470, Vang02g01540, Vang02g01580, Vang02g01590,
Vang02g01620, Vang02g01800, Vang02g02100, Vang02g02270, Vang02g02280, Vang02g02290, Vang02g02410, Vang02g02960, Vang02g03150, Vang02g03370, Vang02g03510, Vang02g03760, Vang02g03810, Vang02g04150, Vang02g04300, Vang02g04470, Vang02g04730, Vang02g04770, Vang02g04830, Vang02g04870, Vang02g04900, Vang02g04930, Vang02g05050, Vang02g05060, Vang02g05130,
Vang02g05180, Vang02g05490, Vang02g05740, Vang02g05930, Vang02g05980, Vang02g06200, Vang02g06240, Vang02g06290, Vang02g06330, Vang02g06500, Vang02g06850, Vang02g06930, Vang02g07130, Vang02g07160, Vang02g07340, Vang02g07370, Vang02g07400, Vang02g07460, Vang02g07500, Vang02g07640, Vang02g07900, Vang02g07940, Vang02g08040, Vang02g08120, Vang02g08310,
Vang02g08400, Vang02g08490, Vang02g08510, Vang02g08710, Vang02g08810, Vang02g09380, Vang02g09390, Vang02g09420, Vang02g09620, Vang02g09820, Vang02g09830, Vang02g09860, Vang02g09870, Vang02g09880, Vang02g10000, Vang02g10350, Vang02g11010, Vang02g11090, Vang02g11420, Vang02g11470, Vang02g11510, Vang02g11640, Vang02g11830, Vang02g12160, Vang02g12270,
Vang02g12290, Vang02g12420, Vang02g12450, Vang02g12900, Vang02g12970, Vang02g13190, Vang02g13370, Vang02g13440, Vang02g13630, Vang02g13760, Vang02g13820, Vang02g13920, Vang02g14040, Vang02g14520, Vang02g14860, Vang02g14950, Vang02g15050, Vang02g15250, Vang02g15400, Vang02g15520, Vang02g15570, Vang02g15610, Vang02g15810, Vang0300s00040, Vang0300s00120,
Vang0300s00240, Vang0300s00270, Vang0304s00190, Vang0308s00040, Vang0308s00240, Vang0309s00110, Vang0309s00330, Vang0312s00070, Vang0313s00100, Vang0318s00170, Vang0319s00010, Vang0319s00150, Vang0322s00100, Vang0323s00070, Vang0323s00110, Vang0332s00060, Vang0333s00030, Vang0333s00040, Vang0333s00170, Vang0336s00110, Vang0336s00140, Vang0336s00150, Vang0337s00140, Vang0346s00060, Vang0349s00140,
Vang0349s00200, Vang0351s00180, Vang0351s00190, Vang0357s00020, Vang0357s00080, Vang0361s00020, Vang0361s00170, Vang0363s00150, Vang0364s00030, Vang0364s00160, Vang0364s00190, Vang0370s00050, Vang0370s00070, Vang0374s00040, Vang0374s00050, Vang0376s00160, Vang0376s00180, Vang0378s00060, Vang0378s00100, Vang0387s00030, Vang0387s00050, Vang0387s00240, Vang0387s00340, Vang0388s00040, Vang0394s00040,
Vang0394s00090, Vang0394s00160, Vang0394s00170, Vang0395s00010, Vang0395s00040, Vang0397s00160, Vang03g00200, Vang03g00640, Vang03g00780, Vang03g00860, Vang03g00910, Vang03g01100, Vang03g01290, Vang03g01400, Vang03g01700, Vang03g01730, Vang03g01740, Vang03g01890, Vang03g02320, Vang03g02340, Vang03g02510, Vang03g02620, Vang03g02740, Vang03g03090, Vang03g03140,
Vang03g03290, Vang03g03310, Vang03g03320, Vang03g03360, Vang03g03430, Vang03g03460, Vang03g03520, Vang03g03580, Vang03g03830, Vang03g04190, Vang03g04260, Vang03g04480, Vang03g04920, Vang03g05120, Vang03g05330, Vang03g05340, Vang03g05380, Vang03g05400, Vang03g05470, Vang03g05510, Vang03g05560, Vang03g05650, Vang03g05710, Vang03g05750, Vang03g06420,
Vang03g06630, Vang03g06770, Vang03g07140, Vang03g07320, Vang03g07370, Vang03g07400, Vang03g07580, Vang03g07590, Vang03g07660, Vang03g07730, Vang03g07790, Vang03g07930, Vang03g07940, Vang03g07970, Vang03g08030, Vang03g08070, Vang03g08120, Vang03g08160, Vang03g08330, Vang03g08470, Vang03g08520, Vang03g08680, Vang03g09220, Vang03g09280, Vang03g09330,
Vang03g09540, Vang03g09580, Vang03g09600, Vang03g09620, Vang03g09730, Vang03g09820, Vang03g09880, Vang03g09940, Vang03g09980, Vang03g10500, Vang03g10700, Vang03g10760, Vang03g11000, Vang03g11160, Vang03g11740, Vang03g11770, Vang03g11830, Vang03g11920, Vang03g12190, Vang03g12230, Vang03g12360, Vang03g12450, Vang03g12500, Vang03g12610, Vang03g12810,
Vang03g13110, Vang03g13120, Vang03g13160, Vang03g13400, Vang03g14160, Vang03g14230, Vang03g14320, Vang03g14370, Vang03g14590, Vang03g14780, Vang03g14840, Vang03g14860, Vang03g14950, Vang03g14980, Vang03g15010, Vang03g15030, Vang03g15190, Vang03g15480, Vang03g16000, Vang03g16020, Vang03g16090, Vang03g16290, Vang03g16300, Vang03g16460, Vang03g16810,
Vang03g16970, Vang03g16980, Vang03g17010, Vang03g17020, Vang03g17240, Vang03g17700, Vang03g17750, Vang03g17980, Vang03g18150, Vang03g18160, Vang03g18350, Vang0402s00080, Vang0402s00090, Vang0404s00060, Vang0404s00110, Vang0404s00130, Vang0408s00170, Vang0408s00180, Vang0410s00010, Vang0410s00050, Vang0411s00040, Vang0419s00010, Vang0419s00040, Vang0429s00110, Vang0439s00100,
Vang0439s00110, Vang0441s00060, Vang0441s00080, Vang0441s00100, Vang0441s00120, Vang0444s00040, Vang0444s00050, Vang0444s00120, Vang0447s00010, Vang0447s00110, Vang0449s00060, Vang0453s00070, Vang0453s00150, Vang0454s00130, Vang0459s00040, Vang0459s00090, Vang0461s00040, Vang0461s00090, Vang0470s00040, Vang0471s00020, Vang0471s00100, Vang0471s00130, Vang0471s00220, Vang0472s00030, Vang0477s00030,
Vang0477s00050, Vang0481s00030, Vang0481s00040, Vang0483s00060, Vang0488s00010, Vang0492s00060, Vang0496s00020, Vang04g00030, Vang04g00470, Vang04g00790, Vang04g00870, Vang04g00960, Vang04g01250, Vang04g01670, Vang04g01730, Vang04g01850, Vang04g01890, Vang04g01910, Vang04g01980, Vang04g02000, Vang04g02090, Vang04g02260, Vang04g02570, Vang04g02880, Vang04g03640,
Vang04g04040, Vang04g04050, Vang04g04260, Vang04g04560, Vang04g04650, Vang04g04770, Vang04g04820, Vang04g04980, Vang04g05010, Vang04g05200, Vang04g05420, Vang04g05660, Vang04g05740, Vang04g05790, Vang04g06120, Vang04g06150, Vang04g06420, Vang04g06540, Vang04g06830, Vang04g06930, Vang04g07020, Vang04g07580, Vang04g07620, Vang04g07840, Vang04g07890,
Vang04g07930, Vang04g07990, Vang04g08050, Vang04g08230, Vang04g08250, Vang04g08410, Vang04g08560, Vang04g08590, Vang04g08910, Vang04g09170, Vang04g09520, Vang04g09550, Vang04g09600, Vang04g09900, Vang04g10130, Vang04g10290, Vang04g10450, Vang04g10580, Vang04g10670, Vang04g10880, Vang04g10970, Vang04g11020, Vang04g11230, Vang04g11300, Vang04g11470,
Vang04g11710, Vang04g12280, Vang04g12400, Vang04g12410, Vang04g12530, Vang04g12570, Vang04g12950, Vang04g13080, Vang04g13860, Vang04g13980, Vang04g14180, Vang04g14320, Vang04g14340, Vang04g14490, Vang04g14640, Vang04g14700, Vang04g14800, Vang04g14880, Vang04g14890, Vang04g14900, Vang04g15340, Vang04g15380, Vang04g15740, Vang04g15820, Vang04g15830,
Vang04g15930, Vang04g15960, Vang04g15980, Vang04g16150, Vang04g16160, Vang04g16270, Vang04g16360, Vang04g16390, Vang04g16400, Vang04g16630, Vang04g16670, Vang04g17250, Vang04g17430, Vang04g17490, Vang04g17530, Vang04g17550, Vang04g17640, Vang04g17660, Vang04g17700, Vang04g17800, Vang0505s00010, Vang0505s00050, Vang0505s00090, Vang0509s00030, Vang0509s00080,
Vang0509s00090, Vang0510s00050, Vang0522s00050, Vang0524s00010, Vang0524s00060, Vang0528s00050, Vang0530s00040, Vang0530s00060, Vang0536s00030, Vang0536s00070, Vang0537s00010, Vang0538s00080, Vang0548s00060, Vang0549s00070, Vang0551s00110, Vang0552s00020, Vang0560s00020, Vang0562s00020, Vang0570s00020, Vang0575s00050, Vang0575s00120, Vang0577s00040, Vang0580s00070, Vang0581s00010, Vang0582s00020,
Vang0582s00080, Vang0595s00010, Vang05g00030, Vang05g00080, Vang05g00100, Vang05g00480, Vang05g00560, Vang05g00960, Vang05g01050, Vang05g01120, Vang05g01370, Vang05g01680, Vang05g01910, Vang05g02140, Vang05g02280, Vang05g02440, Vang05g02500, Vang05g02560, Vang05g02600, Vang05g02640, Vang05g02740, Vang05g02880, Vang05g02940, Vang05g03030, Vang05g03200,
Vang05g03350, Vang05g03540, Vang05g03550, Vang05g03870, Vang05g03910, Vang05g03970, Vang05g04010, Vang05g04050, Vang05g04100, Vang05g04170, Vang05g04410, Vang05g04450, Vang05g04480, Vang05g04490, Vang05g04520, Vang05g04680, Vang05g04700, Vang05g05010, Vang05g05030, Vang05g05310, Vang05g05420, Vang05g05440, Vang05g05520, Vang05g05600, Vang05g05620,
Vang05g06250, Vang05g06750, Vang05g06960, Vang05g07060, Vang05g07090, Vang05g07460, Vang05g07550, Vang05g07610, Vang05g07640, Vang05g07780, Vang05g07940, Vang05g08090, Vang05g08160, Vang05g08230, Vang05g08290, Vang05g08540, Vang05g08790, Vang05g08810, Vang05g08930, Vang05g09400, Vang05g09520, Vang05g09670, Vang05g09680, Vang05g09730, Vang05g09830,
Vang05g10020, Vang05g10440, Vang05g10490, Vang05g10520, Vang0603s00010, Vang0607s00040, Vang0610s00040, Vang0614s00050, Vang0615s00120, Vang0619s00010, Vang0623s00100, Vang0625s00040, Vang0633s00040, Vang0639s00020, Vang0639s00040, Vang0643s00030, Vang0645s00070, Vang0645s00090, Vang0647s00010, Vang0652s00070, Vang0653s00050, Vang0661s00010, Vang0661s00040, Vang0673s00070, Vang0674s00050,
Vang0682s00020, Vang0684s00050, Vang0685s00030, Vang0692s00010, Vang0692s00050, Vang0692s00060, Vang0694s00050, Vang0696s00010, Vang06g00410, Vang06g00440, Vang06g00470, Vang06g00590, Vang06g00660, Vang06g00780, Vang06g01060, Vang06g01150, Vang06g01240, Vang06g01460, Vang06g01680, Vang06g01940, Vang06g02190, Vang06g02200, Vang06g02250, Vang06g02260, Vang06g02300,
Vang06g02550, Vang06g03020, Vang06g03240, Vang06g03320, Vang06g03570, Vang06g03580, Vang06g03900, Vang06g04580, Vang06g04750, Vang06g04800, Vang06g04960, Vang06g04990, Vang06g05020, Vang06g05100, Vang06g05270, Vang06g05320, Vang06g05360, Vang06g06030, Vang06g06070, Vang06g06310, Vang06g06540, Vang06g06670, Vang06g06720, Vang06g06930, Vang06g06940,
Vang06g07150, Vang06g07200, Vang06g07350, Vang06g07360, Vang06g07380, Vang06g07460, Vang06g07490, Vang06g07630, Vang06g07790, Vang06g07850, Vang06g08060, Vang06g08080, Vang06g08360, Vang06g08390, Vang06g08620, Vang06g08650, Vang06g08760, Vang06g08850, Vang06g08870, Vang06g08920, Vang06g08970, Vang06g09070, Vang06g09260, Vang06g09360, Vang06g09480,
Vang06g09520, Vang06g09700, Vang06g10130, Vang06g10270, Vang06g10320, Vang06g10590, Vang06g10600, Vang06g10850, Vang06g11140, Vang06g11520, Vang06g11840, Vang06g12040, Vang06g12400, Vang06g12720, Vang06g12840, Vang06g12850, Vang06g12980, Vang06g13160, Vang06g13270, Vang06g13510, Vang06g13530, Vang06g13970, Vang06g14010, Vang06g14030, Vang06g14070,
Vang06g14230, Vang06g14250, Vang06g14330, Vang06g14500, Vang06g14540, Vang06g14740, Vang06g14800, Vang06g14840, Vang06g15080, Vang06g15470, Vang06g15480, Vang06g15750, Vang06g16070, Vang06g16640, Vang06g16730, Vang06g17040, Vang06g17100, Vang06g17330, Vang06g17360, Vang06g17370, Vang06g17410, Vang06g17660, Vang06g17780, Vang06g18090, Vang06g18180,
Vang06g18270, Vang06g18540, Vang06g18620, Vang06g19240, Vang06g19430, Vang06g19540, Vang06g19680, Vang06g19740, Vang06g19760, Vang06g19990, Vang06g20000, Vang06g20330, Vang06g20370, Vang06g20710, Vang06g20740, Vang06g20950, Vang06g21090, Vang06g21110, Vang06g21250, Vang06g21360, Vang06g21640, Vang06g21650, Vang06g21880, Vang06g22040, Vang06g22320,
Vang06g22480, Vang06g22520, Vang06g22530, Vang06g22550, Vang06g22570, Vang06g22740, Vang06g23010, Vang06g23090, Vang06g23240, Vang06g23270, Vang06g23800, Vang06g23810, Vang06g24190, Vang06g24270, Vang06g24300, Vang06g24330, Vang06g24620, Vang06g24850, Vang06g25080, Vang06g25140, Vang06g25170, Vang06g25230, Vang06g25260, Vang06g25470, Vang06g25510,
Vang06g25630, Vang06g25720, Vang06g25790, Vang06g26060, Vang0703s00010, Vang0713s00020, Vang0728s00010, Vang0731s00010, Vang0736s00010, Vang0738s00010, Vang0742s00030, Vang0750s00020, Vang0752s00020, Vang0754s00030, Vang0771s00060, Vang0774s00070, Vang0775s00020, Vang0775s00070, Vang0776s00050, Vang0777s00010, Vang0779s00020, Vang0788s00110, Vang0795s00040, Vang07g00010, Vang07g00570,
Vang07g00580, Vang07g00750, Vang07g00860, Vang07g00940, Vang07g00960, Vang07g01020, Vang07g01040, Vang07g01380, Vang07g01550, Vang07g01590, Vang07g01940, Vang07g02280, Vang07g02350, Vang07g02360, Vang07g02450, Vang07g02460, Vang07g02580, Vang07g02730, Vang07g02840, Vang07g02920, Vang07g03190, Vang07g03210, Vang07g03280, Vang07g03470, Vang07g03490,
Vang07g03600, Vang07g03750, Vang07g04000, Vang07g04020, Vang07g04170, Vang07g04310, Vang07g04320, Vang07g04610, Vang07g04850, Vang07g04860, Vang07g05150, Vang07g05200, Vang07g05370, Vang07g05380, Vang07g05480, Vang07g05520, Vang07g05570, Vang07g05630, Vang07g05700, Vang07g05800, Vang07g05810, Vang07g05820, Vang07g05860, Vang07g06130, Vang07g06310,
Vang07g06490, Vang07g06660, Vang07g06740, Vang07g06870, Vang07g06890, Vang07g07020, Vang07g07030, Vang07g07350, Vang07g07360, Vang07g07620, Vang07g07630, Vang07g07660, Vang07g07680, Vang07g07710, Vang07g07890, Vang07g07950, Vang07g08020, Vang07g08270, Vang07g08370, Vang07g08610, Vang0804s00020, Vang0809s00020, Vang0818s00050, Vang0819s00030, Vang0821s00010,
Vang0824s00050, Vang0835s00010, Vang0840s00010, Vang0857s00030, Vang0857s00050, Vang0868s00060, Vang0876s00020, Vang0886s00010, Vang0889s00020, Vang0890s00010, Vang0893s00040, Vang0895s00010, Vang08g00270, Vang08g00300, Vang08g00390, Vang08g00420, Vang08g00480, Vang08g00930, Vang08g01070, Vang08g01090, Vang08g01320, Vang08g01880, Vang08g02030, Vang08g02090, Vang08g02260,
Vang08g02640, Vang08g03250, Vang08g03280, Vang08g03450, Vang08g03500, Vang08g03520, Vang08g03730, Vang08g03810, Vang08g04770, Vang08g04890, Vang08g05000, Vang08g05040, Vang08g05120, Vang08g05250, Vang08g05450, Vang08g05490, Vang08g05750, Vang08g05960, Vang08g06170, Vang08g06190, Vang08g06290, Vang08g06460, Vang08g06580, Vang08g06640, Vang08g06770,
Vang08g06850, Vang08g06900, Vang08g07010, Vang0900s00020, Vang0900s00030, Vang0900s00040, Vang0905s00010, Vang0905s00020, Vang0919s00010, Vang0925s00020, Vang0926s00010, Vang0930s00020, Vang0937s00030, Vang0942s00010, Vang0958s00050, Vang0976s00040, Vang0984s00040, Vang0987s00030, Vang0995s00020, Vang09g00240, Vang09g00410, Vang09g00490, Vang09g00960, Vang09g01090, Vang09g01120,
Vang09g01200, Vang09g01420, Vang09g01480, Vang09g01750, Vang09g01780, Vang09g02290, Vang09g02370, Vang09g02400, Vang09g02470, Vang09g02510, Vang09g02570, Vang09g02590, Vang09g02610, Vang09g02650, Vang09g02830, Vang09g03080, Vang09g03200, Vang09g03250, Vang09g03520, Vang09g03860, Vang09g03910, Vang09g03920, Vang09g03960, Vang09g04010, Vang09g04110,
Vang09g04320, Vang09g04620, Vang09g04810, Vang09g05150, Vang09g05390, Vang09g05410, Vang09g05420, Vang09g05780, Vang09g05810, Vang09g05840, Vang09g05870, Vang09g05940, Vang09g05960, Vang09g06000, Vang09g06130, Vang09g06320, Vang09g06700, Vang09g06760, Vang09g06800, Vang09g06940, Vang09g07000, Vang09g07240, Vang09g07270, Vang09g07390, Vang09g07490,
Vang09g07930, Vang09g08020, Vang09g08230, Vang09g08360, Vang09g08380, Vang09g08460, Vang09g08500, Vang09g08640, Vang09g08650, Vang09g08730, Vang09g08780, Vang09g08790, Vang09g08810, Vang09g09050, Vang09g09150, Vang1005s00010, Vang1019s00020, Vang1034s00040, Vang1037s00010, Vang1044s00010, Vang1045s00010, Vang1052s00010, Vang1053s00010, Vang1088s00010, Vang1091s00020,
Vang10g00360, Vang10g00480, Vang10g00670, Vang10g00970, Vang10g01150, Vang10g01330, Vang10g01420, Vang10g01940, Vang10g01990, Vang10g02070, Vang10g02080, Vang10g02290, Vang10g02400, Vang10g02530, Vang10g02730, Vang10g02760, Vang10g02890, Vang10g03160, Vang10g03230, Vang10g03830, Vang10g04160, Vang10g04180, Vang10g04300, Vang10g04340, Vang10g04390,
Vang10g04680, Vang10g04750, Vang10g04760, Vang10g04920, Vang10g05050, Vang10g05130, Vang10g05210, Vang10g05280, Vang10g05570, Vang10g05630, Vang10g05700, Vang10g05710, Vang10g05780, Vang10g05820, Vang10g06070, Vang10g06170, Vang10g06180, Vang10g06400, Vang10g06710, Vang10g06790, Vang10g07080, Vang1102s00020, Vang1148s00010, Vang1151s00010, Vang1177s00020,
Vang1188s00010, Vang1189s00020, Vang1199s00030, Vang11g00010, Vang11g00120, Vang11g00430, Vang11g00700, Vang11g00840, Vang11g00870, Vang11g00950, Vang11g01150, Vang11g01370, Vang11g01430, Vang11g01470, Vang11g01520, Vang11g01560, Vang11g01570, Vang11g01590, Vang11g01690, Vang11g01800, Vang11g02110, Vang11g02370, Vang11g02440, Vang11g02450, Vang11g02770,
Vang11g02920, Vang11g03100, Vang11g03130, Vang11g03580, Vang11g03810, Vang11g03950, Vang11g03970, Vang11g04500, Vang11g04530, Vang11g04690, Vang11g05010, Vang11g05020, Vang11g05240, Vang11g05250, Vang11g05540, Vang11g05790, Vang11g05810, Vang11g05830, Vang11g05900, Vang11g05940, Vang11g06160, Vang11g06170, Vang11g06410, Vang11g06600, Vang11g06610,
Vang11g06650, Vang11g06700, Vang11g06760, Vang11g06850, Vang11g06950, Vang11g07200, Vang11g07280, Vang11g07510, Vang11g07540, Vang11g07650, Vang11g07740, Vang11g08110, Vang11g08290, Vang11g08450, Vang11g08480, Vang11g08550, Vang11g08660, Vang11g08690, Vang11g08720, Vang11g09080, Vang11g09640, Vang11g10080, Vang11g10270, Vang11g10480, Vang11g10520,
Vang11g10610, Vang11g10870, Vang11g10910, Vang11g10970, Vang11g11080, Vang11g11150, Vang11g11170, Vang11g11310, Vang11g11410, Vang11g11780, Vang11g11830, Vang11g12460, Vang11g12470, Vang11g12560, Vang11g12780, Vang11g12920, Vang11g12960, Vang11g13000, Vang11g13030, Vang11g13060, Vang11g13120, Vang11g13300, Vang11g13650, Vang11g14090, Vang11g14390,
Vang11g14710, Vang11g14830, Vang11g14840, Vang11g15060, Vang11g15140, Vang11g15370, Vang11g15430, Vang11g15570, Vang11g15990, Vang11g16090, Vang11g16130, Vang11g16300, Vang11g16600, Vang11g16860, Vang11g16970, Vang11g17010, Vang11g17200, Vang11g17450, Vang11g17540, Vang11g17700, Vang11g18010, Vang11g18060, Vang11g18100, Vang11g18110, Vang11g18180,
Vang11g18610, Vang11g18620, Vang11g18870, Vang11g18890, Vang11g18920, Vang11g18960, Vang1201s00010, Vang1211s00010, Vang1263s00010, Vang1346s00010, Vang1360s00010, Vang1396s00010, Vang1427s00030, Vang1554s00010, Vang1677s00010, Vang1701s00010, Vang1745s00010, Vang1813s00010, Vang2057s00010, Vang3074s00010

Regulon: Vang11g11470 targets
